EMBL GEMs Paenibacillus donghaensis KCTC 13049: Cysteine Metabolism
Organism: Paenibacillus donghaensis KCTC 13049
13 reactions and 15 genes.
The model file names no subsystems; reactions are grouped by the subsystem or pathway that their identifiers have in BiGG, VMH, KEGG or MetaCyc, so a group may be only a fragment of its pathway.

- Cys-Gly + H2O → L-Cysteine + Glycine in the cytosol. Alanyl aminopeptidase (cys-gly) (EC 3.4.13.18), encoded by WP_087917073.1 or WP_087917655.1.
- O-Acetyl-L-serine + Reduced thioredoxin + Thiosulfate ⇌ Acetate + L-Cysteine + H+ + Sulfite + Oxidized thioredoxin in the cytosol. Cysteine synthase  Thiosulfate (EC 2.5.1.47, 2.5.1.49, 4.2.99.8), encoded by WP_087919022.1.
- L-Cysteine + H2O → Hydrogen sulfide + Ammonium + Pyruvate in the cytosol. Cysteine Desulfhydrase (EC 4.4.1.8), encoded by WP_087914073.1 or WP_087916470.1.
- O-Acetyl-L-serine + Hydrogen sulfide → Acetate + L-Cysteine + H+ in the cytosol. Cysteine synthase (EC 2.5.1.65), encoded by WP_087913526.1 or WP_087919022.1.
- L-Cysteine → L-Alanine + Sulfur in the cytosol. Cysteine desulfurase, encoded by WP_087917655.1.
- 2-Oxoglutarate + L-Cysteine ⇌ L-Glutamate + Mercaptopyruvate in the cytosol. Cysteine transaminase (EC 2.6.1.3), encoded by WP_087917524.1.
- O-Acetyl-L-serine + Hydrogen sulfide → Acetate + L-Cysteine in the cytosol. Cysteine synthase (EC 2.5.1.47, 2.5.1.65), encoded by WP_087919022.1.
- ATP + GTP + H2O + Sulfate → Adenosine 5'-phosphosulfate + GDP + Phosphate + Diphosphate in the cytosol. Sulfate adenyltransferase (EC 2.7.7.4), encoded by WP_087918352.1.
- Adenosine 5'-phosphosulfate + ATP → ADP + H+ + 3'-Phosphoadenylyl sulfate in the cytosol. Adenylyl-sulfate kinase (EC 2.7.1.25), encoded by WP_087913443.1 or WP_087917804.1.
- 3'-Phosphoadenylyl sulfate + Reduced thioredoxin → 2 H+ + Adenosine 3',5'-bisphosphate + Sulfite + Oxidized thioredoxin in the cytosol. Phosphoadenylyl-sulfate reductase (thioredoxin) (EC 1.8.4.8), encoded by WP_087917943.1 or WP_087918317.1.
- H2O + Adenosine 3',5'-bisphosphate → AMP + Phosphate in the cytosol. 3',5'-bisphosphate nucleotidase (EC 3.1.3.7), no gene assigned.
- Acetyl-CoA + L-Serine ⇌ O-Acetyl-L-serine + CoA in the cytosol. Serine O-acetyltransferase (EC 2.3.1.30), encoded by WP_087919391.1 or WP_087920463.1.
- O-Acetyl-L-serine + Thiosulfate → Acetate + S-Sulfo-L-cysteine in the cytosol. O-acetyl-L-serine sulfhydrylase (EC 2.5.1.47), encoded by WP_087914073.1 or WP_087916261.1 or WP_087919022.1.